Organism: Perca flavescens. Proteins placed by automatic annotation (unreviewed entries).

Member: [heparan sulfate]-glucosamine N-sulfotransferase (EC 2.8.2.8). Genes: EPR50_G00108610 (A0A484CY98)
  alpha-D-glucosaminyl-[heparan sulfate](n) + 3'-phosphoadenylyl sulfate = N-sulfo-alpha-D-glucosaminyl-[heparan sulfate](n) + adenosine 3',5'-bisphosphate + 2 H(+) [RHEA:21980]
Member: protein xylosyltransferase (EC 2.4.2.26). Genes: EPR50_G00155760 (A0A484CLD3), EPR50_G00162280 (A0A484CN04), EPR50_G00013240 (A0A484DJY7)
  L-seryl-[protein] + UDP-alpha-D-xylose = 3-O-(beta-D-xylosyl)-L-seryl-[protein] + UDP + H(+) [RHEA:50192]
Other members. Genes: EPR50_G00175310 (A0A484CBX6), EPR50_G00017420 (A0A484DL30)

Pathway: heparan sulfate biosynthesis (glycan metabolism) in Perca flavescens.
